Poly-(R)-3-hydroxybutanoate biosynthesis in Imhoffiella purpurea

Class: Biopolymer metabolism. Proteins placed by automatic annotation (unreviewed entries).

Other members. Genes: D779_3291 (W9V2Z8), D779_3290 (W9VCV0)
